# Methane metabolism - Stygiolobus caldivivus
KEGG pathway csty00680
Organism: Stygiolobus caldivivus (Prokaryotes > Archaea > Thermoproteota > Stygiolobus)
The steps and any description are KEGG's general ones. This genome's genes are matched to them by orthology.
Class: Metabolism > Energy metabolism

Methane is metabolized principally by methanotrophs and methanogens in the global carbon cycle. Methanotrophs consume methane as the only source of carbon, while methanogens produce methane as a metabolic byproduct. Methylotrophs, which are microorganisms that can obtain energy for growth by oxidizing one-carbon compounds, such as methanol and methane, are situated between methanotrophs and methanogens. Methanogens can obtain energy for growth by converting a limited number of substrates to methane under anaerobic conditions. Three types of methanogenic pathways are known: CO2 to methane, methanol to methane, and acetate to methane. Methanogens use 2-mercaptoethanesulfonate (CoM; coenzyme M) as the terminal methyl carrier in methanogenesis and have four enzymes for CoM biosynthesis. Coenzyme B-Coenzyme M heterodisulfide reductase (Hdr), requiring for the final reaction steps of methanogenic pathway, is divided into two types: cytoplasmic HdrABC in most methanogens and membrane-bound HdrED in Methanosarcina species. In methanotrophs and methyltrophs methane is oxidized to form formaldehyde, which is at the diverging point for further oxidation to CO2 for energy source and assimilation for biosynthesis. There are three pathways that convert formaldehyde to C2 or C3 compounds: serine pathway, ribulose monophosphate pathway, and xylulose monophosphate pathway. The first two pathways are found in prokaryotes and the third is found in yeast. As a special case of methylotrophs, various amines can be used as carbon sources in trimethylamine metabolism.

Formaldehyde assimilation, serine pathway (module M00346, partly present)
1. Glycine => L-Serine. 5,10-Methylenetetrahydrofolate + Glycine + H2O <=> Tetrahydrofolate + L-Serine (R00945, EC 2.1.2.1). Catalysed by glycine hydroxymethyltransferase: KN1_25820.
2. L-Serine => Hydroxypyruvate. Reaction R00588. No gene is listed for this step.
3. Hydroxypyruvate => D-Glycerate. Reaction R01388. No gene is listed for this step.
4. D-Glycerate => 2-Phospho-D-glycerate. D-Glycerate + ATP <=> 2-Phospho-D-glycerate + ADP (R08572, EC 2.7.1.165). Catalysed by glycerate 2-kinase: KN1_04600.
5. 2-Phospho-D-glycerate <=> Phosphoenolpyruvate. 2-Phospho-D-glycerate <=> Phosphoenolpyruvate + H2O (R00658, EC 4.2.1.11). Catalysed by enolase 1/2/3: KN1_25340.
6. Phosphoenolpyruvate => Oxaloacetate. Orthophosphate + Oxaloacetate <=> H2O + Phosphoenolpyruvate + CO2 (R00345, EC 4.1.1.31). Catalysed by phosphoenolpyruvate carboxylase: KN1_05190.
7. Oxaloacetate => (S)-Malate. (S)-Malate + NAD+ <=> Oxaloacetate + NADH + H+ (R00342, EC 1.1.1.37). Catalysed by malate dehydrogenase: KN1_22300.
8. (S)-Malate => L-Malyl-CoA. Reaction R01256. No gene is listed for this step.
9. L-Malyl-CoA => Glyoxylate. Reaction R00473. No gene is listed for this step.
10. Glyoxylate => Glycine. Reaction R00588. No gene is listed for this step.

Further reactions
* Coenzyme M 7-mercaptoheptanoylthreonine-phosphate heterodisulfide => Coenzyme B + Coenzyme M. Coenzyme B + Coenzyme M + 2 Oxidized ferredoxin <=> Coenzyme M 7-mercaptoheptanoylthreonine-phosphate heterodisulfide + 2 Reduced ferredoxin + 2 H+ (R11931, EC 1.8.7.3). Catalysed by heterodisulfide reductase subunit A2: KN1_04080; heterodisulfide reductase subunit B2: KN1_04050, KN1_04090; heterodisulfide reductase subunit C2: KN1_04060, KN1_04100.
* Coenzyme M 7-mercaptoheptanoylthreonine-phosphate heterodisulfide => Coenzyme B + Coenzyme M. Coenzyme B + Coenzyme M + 2 Coenzyme F420 + 2 Reduced ferredoxin + 2 H+ <=> Coenzyme M 7-mercaptoheptanoylthreonine-phosphate heterodisulfide + 2 Reduced coenzyme F420 + 2 Oxidized ferredoxin (R11928, EC 1.8.98.4). Catalysed by heterodisulfide reductase subunit A2: KN1_04080; heterodisulfide reductase subunit B2: KN1_04050, KN1_04090; heterodisulfide reductase subunit C2: KN1_04060, KN1_04100.
* Coenzyme M 7-mercaptoheptanoylthreonine-phosphate heterodisulfide => Coenzyme B + Coenzyme M. Coenzyme B + Coenzyme M + 2 Reduced ferredoxin + 2 H+ <=> Coenzyme M 7-mercaptoheptanoylthreonine-phosphate heterodisulfide + 2 Oxidized ferredoxin + 2 Hydrogen (R11943, EC 1.8.98.5). Catalysed by heterodisulfide reductase subunit A2: KN1_04080; heterodisulfide reductase subunit B2: KN1_04050, KN1_04090; heterodisulfide reductase subunit C2: KN1_04060, KN1_04100.
* Coenzyme M 7-mercaptoheptanoylthreonine-phosphate heterodisulfide => Coenzyme B + Coenzyme M. Coenzyme B + Coenzyme M + 2 Reduced ferredoxin + 2 CO2 + 2 H+ <=> Coenzyme M 7-mercaptoheptanoylthreonine-phosphate heterodisulfide + 2 Oxidized ferredoxin + 2 Formate (R11944, EC 1.8.98.6). Catalysed by heterodisulfide reductase subunit A2: KN1_04080; heterodisulfide reductase subunit B2: KN1_04050, KN1_04090; heterodisulfide reductase subunit C2: KN1_04060, KN1_04100.
* Acetate <=> Acetyl-CoA. ATP + Acetate + CoA <=> AMP + Diphosphate + Acetyl-CoA (R00235, EC 6.2.1.1). Catalysed by acetyl-CoA synthetase: KN1_05590, KN1_09500, KN1_09760, KN1_24730, KN1_28560.
* (2R)-3-Sulfolactate => 3-Sulfopyruvate. (2R)-3-Sulfolactate + NAD+ <=> 3-Sulfopyruvate + NADH + H+ (R07136, EC 1.1.1.337, 1.1.1.37). Catalysed by malate dehydrogenase: KN1_22300; L-2-hydroxycarboxylate dehydrogenase (NAD+): KN1_08830.
* Glycerone phosphate <=> D-Fructose 1,6-bisphosphate. D-Fructose 1,6-bisphosphate <=> Glycerone phosphate + D-Glyceraldehyde 3-phosphate (R01068, EC 4.1.2.13). Catalysed by fructose 1,6-bisphosphate aldolase/phosphatase: KN1_18790; fructose-bisphosphate aldolase, class I: KN1_06780.
* D-Fructose 1,6-bisphosphate => D-Fructose 6-phosphate. D-Fructose 1,6-bisphosphate + H2O <=> D-Fructose 6-phosphate + Orthophosphate (R00762, EC 3.1.3.11). Catalysed by fructose 1,6-bisphosphate aldolase/phosphatase: KN1_18790.
* D-Ribulose 5-phosphate + Formaldehyde <=> D-arabino-Hex-3-ulose 6-phosphate (R05338, EC 4.1.2.43). Catalysed by 3-hexulose-6-phosphate synthase: KN1_17010.
* D-arabino-Hex-3-ulose 6-phosphate <=> D-Fructose 6-phosphate (R05339, EC 5.3.1.27). Catalysed by 6-phospho-3-hexuloisomerase: KN1_18200.
* 3-Phospho-D-glycerate => 3-Phosphonooxypyruvate. 3-Phospho-D-glycerate + NAD+ <=> 3-Phosphonooxypyruvate + NADH + H+ (R01513, EC 1.1.1.95). Catalysed by D-3-phosphoglycerate dehydrogenase / 2-oxoglutarate reductase: KN1_25150.
* L-Serine => 5,10-Methylenetetrahydromethanopterin. L-Serine + 5,6,7,8-Tetrahydromethanopterin <=> 5,10-Methylenetetrahydromethanopterin + Glycine + H2O (R09099, EC 2.1.2.1). Catalysed by glycine hydroxymethyltransferase: KN1_25820.
* 2-Phospho-D-glycerate <=> 3-Phospho-D-glycerate (R01518, EC 5.4.2.11, 5.4.2.12). Catalysed by 2,3-bisphosphoglycerate-dependent phosphoglycerate mutase: KN1_05370; 2,3-bisphosphoglycerate-independent phosphoglycerate mutase: KN1_19960.
* Formate => CO2. Formate + NAD+ <=> H+ + CO2 + NADH (R00519, EC 1.17.1.9). Catalysed by formate dehydrogenase major subunit: KN1_14410.
* Acetyl-CoA => Pyruvate. 2 Reduced ferredoxin + Acetyl-CoA + CO2 + 2 H+ <=> 2 Oxidized ferredoxin + Pyruvate + CoA (R01196, EC 1.2.7.1). Catalysed by pyruvate ferredoxin oxidoreductase alpha subunit: KN1_02150, KN1_28680; pyruvate ferredoxin oxidoreductase beta subunit: KN1_02140, KN1_28690; pyruvate ferredoxin oxidoreductase delta subunit: KN1_02160, KN1_28670; pyruvate ferredoxin oxidoreductase gamma subunit: KN1_02170, KN1_28660.
* Pyruvate => Phosphoenolpyruvate. ATP + Pyruvate + H2O <=> AMP + Phosphoenolpyruvate + Orthophosphate (R00199, EC 2.7.9.2). Catalysed by pyruvate, water dikinase: KN1_24960.
